RNA processing > organelle machinery > RNA modification > C-to-U RNA editing > PPR-type RNA editing factor activities > RNA editing factor (POCO)
Asparagus officinalis, MapMan bin assignment (PLAZA 5.0)

Identifier: 16.11.3.3.4.20
Parent bin: RNA processing > organelle machinery > RNA modification > C-to-U RNA editing > PPR-type RNA editing factor activities

Genes assigned to this bin (3):
- evm.TU.AsparagusV1_07.1742.V1.1
- evm.TU.AsparagusV1_08.3047.V1.1
- evm.TU.AsparagusV1_Unassigned.413.V1.1
